One subsystem of EMBL GEMs Xylanimonas cellulosilytica DSM 15894, a genome-scale metabolic model of Xylanimonas cellulosilytica DSM 15894: 81 reactions and 49 genes.
The model file names no subsystems; reactions are grouped by the subsystem or pathway that their identifiers have in BiGG, VMH, KEGG or MetaCyc, so a group may be only a fragment of its pathway.

- 1,2-Diacyl-sn-glycerol (dihexadecanoyl, n-C16:0) [periplasm] => 1,2-Diacyl-sn-glycerol (dihexadecanoyl, n-C16:0) [cytosol]. 1,2 diacylglycerol transport via flipping (periplasm to cytoplasm, n-C16:0), no gene assigned.
- 2-octadecanoyl-sn-glycerol 3-phosphate [periplasm] => 2-octadecanoyl-sn-glycerol 3-phosphate [cytosol]. 2-Acyl-sn-glycero-3-phosphatidate (n-C18:0) transporter via facilitated diffusion (periplasm), no gene assigned.
- 2-octadec-11-enoyl-sn-glycerol 3-phosphate [periplasm] => 2-octadec-11-enoyl-sn-glycerol 3-phosphate [cytosol]. 2-Acyl-sn-glycero-3-phosphatidate (n-C18:1) transporter via facilitated diffusion (periplasm), no gene assigned.
- 2-Acyl-sn-glycero-3-phosphoethanolamine (n-C12:0) [periplasm] => 2-Acyl-sn-glycero-3-phosphoethanolamine (n-C12:0) [cytosol]. 2-Acyl-sn-glycero-3-phosphoethanolamine (n-C12:0) transporter via facilitated diffusion (periplasm), no gene assigned.
- 2-Acyl-sn-glycero-3-phosphoethanolamine (n-C14:0) [periplasm] => 2-Acyl-sn-glycero-3-phosphoethanolamine (n-C14:0) [cytosol]. 2-Acyl-sn-glycero-3-phosphoethanolamine (n-C14:0) transporter via facilitated diffusion (periplasm), no gene assigned.
- 2-Acyl-sn-glycero-3-phosphoethanolamine (n-C14:1) [periplasm] => 2-Acyl-sn-glycero-3-phosphoethanolamine (n-C14:1) [cytosol]. 2-Acyl-sn-glycero-3-phosphoethanolamine (n-C14:1) transporter via facilitated diffusion (periplasm), no gene assigned.
- 2-Acyl-sn-glycero-3-phosphoethanolamine (n-C16:0) [periplasm] => 2-Acyl-sn-glycero-3-phosphoethanolamine (n-C16:0) [cytosol]. 2-Acyl-sn-glycero-3-phosphoethanolamine (n-C16:0) transporter via facilitated diffusion (periplasm), no gene assigned.
- 2-Acyl-sn-glycero-3-phosphoethanolamine (n-C16:1) [periplasm] => 2-Acyl-sn-glycero-3-phosphoethanolamine (n-C16:1) [cytosol]. 2-Acyl-sn-glycero-3-phosphoethanolamine (n-C16:1) transporter via facilitated diffusion (periplasm), no gene assigned.
- 2-Acyl-sn-glycero-3-phosphoethanolamine (n-C18:0) [periplasm] => 2-Acyl-sn-glycero-3-phosphoethanolamine (n-C18:0) [cytosol]. 2-Acyl-sn-glycero-3-phosphoethanolamine (n-C18:0) transporter via facilitated diffusion (periplasm), no gene assigned.
- 2-Acyl-sn-glycero-3-phosphoethanolamine (n-C18:1) [periplasm] => 2-Acyl-sn-glycero-3-phosphoethanolamine (n-C18:1) [cytosol]. 2-Acyl-sn-glycero-3-phosphoethanolamine (n-C18:1) transporter via facilitated diffusion (periplasm), no gene assigned.
- 2-Acyl-sn-glycero-3-phosphoglycerol (n-C12:0) [periplasm] => 2-Acyl-sn-glycero-3-phosphoglycerol (n-C12:0) [cytosol]. 2-Acyl-sn-glycero-3-phosphoglycerol (n-C12:0) transporter via facilitated diffusion (periplasm), no gene assigned.
- 2-Acyl-sn-glycero-3-phosphoglycerol (n-C14:0) [periplasm] => 2-Acyl-sn-glycero-3-phosphoglycerol (n-C14:0) [cytosol]. 2-Acyl-sn-glycero-3-phosphoglycerol (n-C14:0) transporter via facilitated diffusion (periplasm), no gene assigned.
- 2-Acyl-sn-glycero-3-phosphoglycerol (n-C14:1) [periplasm] => 2-Acyl-sn-glycero-3-phosphoglycerol (n-C14:1) [cytosol]. 2-Acyl-sn-glycero-3-phosphoglycerol (n-C14:1) transporter via facilitated diffusion (periplasm), no gene assigned.
- 2-Acyl-sn-glycero-3-phosphoglycerol (n-C16:1) [periplasm] => 2-Acyl-sn-glycero-3-phosphoglycerol (n-C16:1) [cytosol]. 2-Acyl-sn-glycero-3-phosphoglycerol (n-C16:1) transporter via facilitated diffusion (periplasm), no gene assigned.
- H+ [periplasm] + 4-Hydroxyphenylacetate [periplasm] => H+ [cytosol] + 4-Hydroxyphenylacetate [cytosol]. 4 hydroxyphenylacetate transport in via proton symport periplasm, encoded by WP_012878882.1.
- Adenine [periplasm] + H+ [periplasm] <=> Adenine [cytosol] + H+ [cytosol]. Adenine transport via proton symport (reversible) (periplasm), encoded by WP_012879177.1.
- ATP [cytosol] + H2O [cytosol] + L-Alanine [periplasm] => ADP [cytosol] + L-Alanine [cytosol] + H+ [cytosol] + Phosphate [cytosol]. L-alanine transport via ABC system (periplasm), encoded by WP_012876890.1 and WP_012876891.1 and WP_012876892.1 and WP_012876893.1 and WP_012876894.1.
- ATP [cytosol] + H2O [cytosol] + D-Alanyl-D-alanine [periplasm] => ADP [cytosol] + D-Alanyl-D-alanine [cytosol] + H+ [cytosol] + Phosphate [cytosol]. D-alanyl-D-alanine (DalaDala) transport via ABC system (periplasm), encoded by (WP_012877704.1 and WP_012877728.1 and WP_012879893.1 and WP_012879912.1 and WP_012880005.1) or (WP_012877704.1 and WP_012877728.1 and WP_012879910.1 and WP_012880005.1 and WP_012880006.1) or (WP_012877704.1 and WP_012877728.1 and WP_012879912.1 and WP_012880004.1 and WP_012880005.1).
- L-Arabinose [cytosol] + H+ [periplasm] => H+ [cytosol] + L-Arabinose [periplasm]. L-arabinose transport via proton antiport (periplasm), encoded by WP_012876904.1.
- ATP [cytosol] + H2O [cytosol] + Cys-Gly [periplasm] => ADP [cytosol] + Cys-Gly [cytosol] + H+ [cytosol] + Phosphate [cytosol]. L-Cysteinylglycine (Cys-Gly) transport via ABC system (periplasm), encoded by (WP_012877704.1 and WP_012877728.1 and WP_012879893.1 and WP_012879912.1 and WP_012880005.1) or (WP_012877704.1 and WP_012877728.1 and WP_012879910.1 and WP_012880005.1 and WP_012880006.1) or (WP_012877704.1 and WP_012877728.1 and WP_012879912.1 and WP_012880004.1 and WP_012880005.1).
- CO2 [periplasm] <=> CO2 [cytosol]. CO2 transporter via diffusion (periplasm), spontaneous (no gene).
- ATP [cytosol] + H2O [cytosol] + Cu2+ [periplasm] => ADP [cytosol] + Cu2+ [cytosol] + H+ [cytosol] + Phosphate [cytosol]. Copper transport via ABC system (periplasm) (EC 3.6.3.4), encoded by WP_012877862.1 and WP_012878928.1 and WP_041583176.1.
- D-Alanine [periplasm] + H+ [periplasm] => D-Alanine [cytosol] + H+ [cytosol]. D-alanine transport in via proton symport (periplasm), no gene assigned.
- H+ [periplasm] + D Arabinose [cytosol] => H+ [cytosol] + D Arabinose [periplasm]. D-arabinose transport via proton antiport (periplasm), encoded by WP_012876904.1 or WP_012879509.1.
- ATP [cytosol] + H2O [cytosol] + Ethanesulfonate [periplasm] => ADP [cytosol] + Ethanesulfonate [cytosol] + H+ [cytosol] + Phosphate [cytosol]. Ethanesulfonate transport via ABC system (periplasm), encoded by WP_012877207.1 and WP_012877208.1 and WP_012877209.1.
- Ethanol [periplasm] <=> Ethanol [cytosol]. Ethanol reversible transport via diffusion (periplasm), spontaneous (no gene).
- GTP [cytosol] + H2O [cytosol] + Fe2+ [periplasm] => Fe2+ [cytosol] + GDP [cytosol] + H+ [cytosol] + Phosphate [cytosol]. Iron (II) transport via ABC system (GTP) (periplasm), encoded by WP_012879018.1.
- GTP [cytosol] + H2O [cytosol] + Fe3+ [periplasm] => Fe3+ [cytosol] + GDP [cytosol] + H+ [cytosol] + Phosphate [cytosol]. Iron (III) transport via ABC system (GTP) (periplasm), encoded by WP_012879018.1.
- ATP [cytosol] + H2O [cytosol] + Glycerophosphoglycerol [periplasm] => ADP [cytosol] + Glycerophosphoglycerol [cytosol] + H+ [cytosol] + Phosphate [cytosol]. Sn-glycerol-3-phosphoglycerol transport via ABC system (periplasm), no gene assigned.
- ATP [cytosol] + H2O [cytosol] + D-Galactose [periplasm] => ADP [cytosol] + D-Galactose [cytosol] + H+ [cytosol] + Phosphate [cytosol]. D-galactose transport via ABC system (periplasm) (EC 3.6.3.17), encoded by WP_012877203.1 and WP_012877204.1 and WP_012877205.1 and WP_012877206.1.
- D-Gluconate [periplasm] + H+ [periplasm] <=> D-Gluconate [cytosol] + H+ [cytosol]. D-gluconate transport via proton symport, reversible (periplasm), no gene assigned.
- Glycerol [cytosol] <=> Glycerol [periplasm]. Glycerol transport via channel (periplasm), spontaneous (no gene).
- H2O [periplasm] <=> H2O [cytosol]. H2O transport via diffusion (periplasm), encoded by WP_012877522.1 (can also be spontaneous).
- ATP [cytosol] + H2O [cytosol] + Isethionic acid [periplasm] => ADP [cytosol] + H+ [cytosol] + Isethionic acid [cytosol] + Phosphate [cytosol]. Isethionate transport via ABC system (periplasm), encoded by WP_012877207.1 and WP_012877208.1 and WP_012877209.1.
- Lactose [cytosol] + H+ [periplasm] => H+ [cytosol] + Lactose [periplasm]. Lactose transport via proton aniport (periplasm), encoded by WP_012876904.1.
- ATP [cytosol] + H2O [cytosol] + L-Leucine [periplasm] => ADP [cytosol] + H+ [cytosol] + L-Leucine [cytosol] + Phosphate [cytosol]. L-leucine transport via ABC system (periplasm), encoded by WP_012876890.1 and WP_012876891.1 and WP_012876892.1 and WP_012876893.1 and WP_012876894.1.
- H+ [periplasm] + L-Leucine [periplasm] <=> H+ [cytosol] + L-Leucine [cytosol]. L-leucine reversible transport via proton symport (periplasm), no gene assigned.
- L-Lysine [cytosol] + H+ [periplasm] => H+ [cytosol] + L-Lysine [periplasm]. L-lysine transport out via proton antiport (cytoplasm to periplasm), encoded by WP_012879003.1.
- H+ [periplasm] + Mn2+ [periplasm] => H+ [cytosol] + Mn2+ [cytosol]. Manganese (Mn+2) transport in via proton symport (periplasm), encoded by WP_012877006.1.
- ATP [cytosol] + H2O [cytosol] + Methanesulfonate [periplasm] => ADP [cytosol] + H+ [cytosol] + Methanesulfonate [cytosol] + Phosphate [cytosol]. Methanesulfonate transport via ABC system (periplasm), encoded by WP_012877207.1 and WP_012877208.1 and WP_012877209.1.
- ATP [cytosol] + H2O [cytosol] + 1,2-dihexadecanoyl-sn-glycerol 3-phosphate [cytosol] => ADP [cytosol] + H+ [cytosol] + Phosphate [cytosol] + 1,2-dihexadecanoyl-sn-glycerol 3-phosphate [periplasm]. Phosphatidate transport via ABC system (n-C16:0, periplasm), encoded by WP_012878289.1 or WP_012878290.1 or WP_050758438.1.
- ATP [cytosol] + H2O [cytosol] + 1,2-dioctadecanoyl-sn-glycerol 3-phosphate [cytosol] => ADP [cytosol] + H+ [cytosol] + Phosphate [cytosol] + 1,2-dioctadecanoyl-sn-glycerol 3-phosphate [periplasm]. Phosphatidate transport via ABC system (n-C18:0, periplasm), encoded by WP_012878289.1 or WP_012878290.1 or WP_050758438.1.
- ATP [cytosol] + H2O [cytosol] + 1,2-dioctadec-11-enoyl-sn-glycerol 3-phosphate [cytosol] => ADP [cytosol] + H+ [cytosol] + Phosphate [cytosol] + 1,2-dioctadec-11-enoyl-sn-glycerol 3-phosphate [periplasm]. Phosphatidate transport via ABC system (n-C18:1, periplasm), encoded by WP_012878289.1 or WP_012878290.1 or WP_050758438.1.
- ATP [cytosol] + H2O [cytosol] + Phosphatidylethanolamine (didodecanoyl, n-C12:0) [cytosol] => ADP [cytosol] + H+ [cytosol] + Phosphate [cytosol] + Phosphatidylethanolamine (didodecanoyl, n-C12:0) [periplasm]. Phosphatidylethanolamine transport via ABC system (n-C12:0, periplasm), encoded by WP_012878289.1 or WP_012878290.1 or WP_050758438.1 or WP_081444490.1.
- ATP [cytosol] + H2O [cytosol] + Phosphatidylethanolamine (ditetradecanoyl, n-C14:0) [cytosol] => ADP [cytosol] + H+ [cytosol] + Phosphate [cytosol] + Phosphatidylethanolamine (ditetradecanoyl, n-C14:0) [periplasm]. Phosphatidylethanolamine transport via ABC system (n-C14:0, periplasm), encoded by WP_012878289.1 or WP_012878290.1 or WP_050758438.1.
- ATP [cytosol] + H2O [cytosol] + Phosphatidylethanolamine (ditetradec-7-enoyl, n-C14:1) [cytosol] => ADP [cytosol] + H+ [cytosol] + Phosphate [cytosol] + Phosphatidylethanolamine (ditetradec-7-enoyl, n-C14:1) [periplasm]. Phosphatidylethanolamine transport via ABC system (n-C14:1, periplasm), encoded by WP_012878289.1 or WP_012878290.1 or WP_050758438.1.
- ATP [cytosol] + H2O [cytosol] + Phosphatidylethanolamine (dihexadecanoyl, n-C16:0) [cytosol] => ADP [cytosol] + H+ [cytosol] + Phosphate [cytosol] + Phosphatidylethanolamine (dihexadecanoyl, n-C16:0) [periplasm]. Phosphatidylethanolamine transport via ABC system (n-C16:0, periplasm), encoded by WP_012878289.1 or WP_012878290.1 or WP_050758438.1 or WP_081444490.1.
- ATP [cytosol] + H2O [cytosol] + Phosphatidylethanolamine (dihexadec-9enoyl, n-C16:1) [cytosol] => ADP [cytosol] + H+ [cytosol] + Phosphate [cytosol] + Phosphatidylethanolamine (dihexadec-9enoyl, n-C16:1) [periplasm]. Phosphatidylethanolamine transport via ABC system (n-C16:1, periplasm), encoded by WP_012878289.1 or WP_012878290.1 or WP_050758438.1 or WP_081444490.1.
- ATP [cytosol] + H2O [cytosol] + Phosphatidylethanolamine (dioctadecanoyl, n-C18:0) [cytosol] => ADP [cytosol] + H+ [cytosol] + Phosphate [cytosol] + Phosphatidylethanolamine (dioctadecanoyl, n-C18:0) [periplasm]. Phosphatidylethanolamine transport via ABC system (n-C18:0, periplasm), encoded by WP_012878289.1 or WP_012878290.1 or WP_050758438.1 or WP_081444490.1.
- ATP [cytosol] + H2O [cytosol] + Phosphatidylethanolamine (dioctadec-11-enoyl, n-C18:1) [cytosol] => ADP [cytosol] + H+ [cytosol] + Phosphate [cytosol] + Phosphatidylethanolamine (dioctadec-11-enoyl, n-C18:1) [periplasm]. Phosphatidylethanolamine transport via ABC system (n-C18:1, periplasm), encoded by WP_012878289.1 or WP_012878290.1 or WP_050758438.1 or WP_081444490.1.
- ATP [cytosol] + H2O [cytosol] + Phosphatidylglycerol (didodecanoyl, n-C12:0) [cytosol] => ADP [cytosol] + H+ [cytosol] + Phosphate [cytosol] + Phosphatidylglycerol (didodecanoyl, n-C12:0) [periplasm]. Phosphatidylglycerol transport via ABC system (n-C12:0, periplasm), encoded by WP_012878289.1 or WP_012878290.1 or WP_050758438.1.
- ATP [cytosol] + H2O [cytosol] + Phosphatidylglycerol (ditetradecanoyl, n-C14:0) [cytosol] => ADP [cytosol] + H+ [cytosol] + Phosphate [cytosol] + Phosphatidylglycerol (ditetradecanoyl, n-C14:0) [periplasm]. Phosphatidylglycerol transport via ABC system (n-C14:0, periplasm), encoded by WP_012878289.1 or WP_012878290.1 or WP_050758438.1.
- ATP [cytosol] + H2O [cytosol] + Phosphatidylglycerol (ditetradec-7-enoyl, n-C14:1) [cytosol] => ADP [cytosol] + H+ [cytosol] + Phosphate [cytosol] + Phosphatidylglycerol (ditetradec-7-enoyl, n-C14:1) [periplasm]. Phosphatidylglycerol transport via ABC system (n-C14:1, periplasm), encoded by WP_012878289.1 or WP_012878290.1 or WP_050758438.1.
- ATP [cytosol] + H2O [cytosol] + Phosphatidylglycerol (dihexadecanoyl, n-C16:0) [cytosol] => ADP [cytosol] + H+ [cytosol] + Phosphate [cytosol] + Phosphatidylglycerol (dihexadecanoyl, n-C16:0) [periplasm]. Phosphatidylglycerol transport via ABC system (n-C16:0, periplasm), encoded by WP_012878289.1 or WP_012878290.1 or WP_050758438.1.
- ATP [cytosol] + H2O [cytosol] + Phosphatidylglycerol (dihexadec-9-enoyl, n-C16:1) [cytosol] => ADP [cytosol] + H+ [cytosol] + Phosphate [cytosol] + Phosphatidylglycerol (dihexadec-9-enoyl, n-C16:1) [periplasm]. Phosphatidylglycerol transport via ABC system (n-C16:1, periplasm), encoded by WP_012878289.1 or WP_012878290.1 or WP_050758438.1.
- ATP [cytosol] + H2O [cytosol] + Phosphatidylglycerophosphate (dihexadecanoyl, n-C16:0) [cytosol] => ADP [cytosol] + H+ [cytosol] + Phosphate [cytosol] + Phosphatidylglycerophosphate (dihexadecanoyl, n-C16:0) [periplasm]. Phosphatidylglycerophosphate transport via ABC system (n-C16:0, periplasm), encoded by WP_012878289.1 or WP_012878290.1 or WP_050758438.1 or WP_081444490.1.
- ATP [cytosol] + H2O [cytosol] + Protoheme [cytosol] => ADP [cytosol] + H+ [cytosol] + Phosphate [cytosol] + Protoheme [periplasm]. Protoheme transport via ABC system (periplasm) (EC 3.6.3.41), no gene assigned.
- H2O [cytosol] + Diphosphate [cytosol] => 2 Phosphate [cytosol] + H+ [periplasm]. Inorganic diphosphatase (one proton translocation) (periplasm) (EC 3.6.1.1), encoded by WP_012877120.1.
- ATP [cytosol] + H2O [cytosol] + L-Proline [periplasm] => ADP [cytosol] + H+ [cytosol] + Phosphate [cytosol] + L-Proline [cytosol]. L-proline transport via ABC system (periplasm), encoded by WP_012876890.1 and WP_012876891.1 and WP_012876892.1 and WP_012876893.1 and WP_012876894.1.
- H+ [periplasm] + L-Proline [periplasm] <=> H+ [cytosol] + L-Proline [cytosol]. L-proline reversible transport via proton symport (periplasm), no gene assigned.
- ATP [cytosol] + H2O [cytosol] + L-Prolinylglycine [periplasm] => ADP [cytosol] + H+ [cytosol] + Phosphate [cytosol] + L-Prolinylglycine [cytosol]. L-Prolinylglycine (Pro-Gly) transport via ABC system (periplasm), encoded by (WP_012877704.1 and WP_012877728.1 and WP_012879893.1 and WP_012879912.1 and WP_012880005.1) or (WP_012877704.1 and WP_012877728.1 and WP_012879910.1 and WP_012880005.1 and WP_012880006.1) or (WP_012877704.1 and WP_012877728.1 and WP_012879912.1 and WP_012880004.1 and WP_012880005.1).
- ATP [cytosol] + H2O [cytosol] + Putrescine [periplasm] => ADP [cytosol] + H+ [cytosol] + Phosphate [cytosol] + Putrescine [cytosol]. Putrescine transport via ABC system (periplasm) (EC 3.6.3.31), encoded by WP_012879743.1.
- Ornithine [cytosol] + Putrescine [periplasm] <=> Putrescine [cytosol] + Ornithine [periplasm]. Putrescine/ornithine antiporter (periplasm), no gene assigned.
- Ornithine [cytosol] + L-Arginine [periplasm] <=> L-Arginine [cytosol] + Ornithine [periplasm]. Arginine/ornithine antiporter (periplasm), encoded by WP_012880073.1.
- L-Arginine [cytosol] + H+ [periplasm] => H+ [cytosol] + L-Arginine [periplasm]. L-arginine transport out via proton antiport (cytoplasm to periplasm), encoded by WP_012879003.1.
- H+ [periplasm] + Putrescine [periplasm] => H+ [cytosol] + Putrescine [cytosol]. Putrescine transport in via proton symport, encoded by WP_012879811.1.
- ATP [cytosol] + H2O [cytosol] + D-Ribose [periplasm] => ADP [cytosol] + H+ [cytosol] + Phosphate [cytosol] + D-Ribose [cytosol]. D-ribose transport via ABC system (periplasm) (EC 3.6.3.17), encoded by WP_012877655.1 or (WP_012877203.1 and WP_012877204.1 and WP_012877205.1) or (WP_012877203.1 and WP_012877204.1 and WP_012877205.1 and WP_012877206.1).
- ATP [cytosol] + H2O [cytosol] + Salmochelin-S4 [cytosol] => ADP [cytosol] + H+ [cytosol] + Phosphate [cytosol] + Salmochelin-S4 [periplasm]. Salmochelin S4 transport via ABC system periplasm, encoded by WP_012878266.1 or WP_012878567.1.
- ATP [cytosol] + H2O [cytosol] + Taurine [periplasm] => ADP [cytosol] + H+ [cytosol] + Phosphate [cytosol] + Taurine [cytosol]. Taurine transport via ABC system (periplasm) (EC 3.6.3.36), encoded by WP_012877207.1 and WP_012877208.1 and WP_012877209.1.
- H+ [periplasm] + Uracil [periplasm] => H+ [cytosol] + Uracil [cytosol]. Uracil transport in via proton symport (periplasm), encoded by WP_012877017.1.
- H+ [periplasm] + Uridine [periplasm] <=> H+ [cytosol] + Uridine [cytosol]. Uridine transport in via proton symport (periplasm), no gene assigned.
- H+ [periplasm] + Arsenate [periplasm] <=> Arsenate [cytosol] + H+ [cytosol]. Arsenate reversible transport via symport (periplasm), encoded by WP_012877084.1.
- Arsenate [cytosol] + Sodium [periplasm] => Sodium [cytosol] + Arsenate [periplasm]. Arsenate transporter via sodium antiport (periplasm), no gene assigned.
- ATP [cytosol] + Calcium [cytosol] + H2O [cytosol] => ADP [cytosol] + H+ [cytosol] + Phosphate [cytosol] + Calcium [periplasm]. Calcium transport via ABC system (periplasm) (EC 3.6.3.8), no gene assigned.
- ATP [cytosol] + H2O [cytosol] + Calcium [periplasm] => ADP [cytosol] + Calcium [cytosol] + H+ [cytosol] + Phosphate [cytosol]. Calcium transport via ABC system (periplasm) (EC 3.6.3.8), encoded by WP_012878412.1.
- ATP [cytosol] + Reduced glutathione [cytosol] + H2O [cytosol] => ADP [cytosol] + H+ [cytosol] + Phosphate [cytosol] + Reduced glutathione [periplasm]. Glutathione export via ABC system (cytoplasm to periplasm), encoded by WP_050758438.1.
- ATP [cytosol] + H2O [cytosol] + Reduced glutathione [periplasm] => ADP [cytosol] + Reduced glutathione [cytosol] + H+ [cytosol] + Phosphate [cytosol]. Reduced glutathione via ABC system (periplasm), encoded by WP_012877726.1 and WP_012879893.1 and WP_012879895.1 and WP_050758136.1.
- H+ [periplasm] + Melibiose [periplasm] => H+ [cytosol] + Melibiose [cytosol]. Melibiose transport in via symport (periplasm), no gene assigned.
- Melibiose [cytosol] + H+ [periplasm] => H+ [cytosol] + Melibiose [periplasm]. Melibiose transport in via antiport (periplasm), encoded by WP_012876904.1.
- L-Threonine [cytosol] + H+ [periplasm] => H+ [cytosol] + L-Threonine [periplasm]. L-threonine efflux transport via proton antiport (periplasm), encoded by WP_012879974.1.
- Sodium [periplasm] + L-Threonine [periplasm] => Sodium [cytosol] + L-Threonine [cytosol]. L-threonine  via sodium symport (periplasm), no gene assigned.

Subsystem: Transport, Inner Membrane